# Protein homeostasis > protein quality control > mitochondrial Hsp70 chaperone system > nucleotide exchange factor (MGE)

Organism: Olea europaea
Source: MapMan bin assignment (PLAZA 5.0)

Genes assigned to this bin (3):
- Oeu005517.1
- Oeu026381.1
- Oeu005988.1

Identifier: 19.1.3.3
Parent bin: Protein homeostasis > protein quality control > mitochondrial Hsp70 chaperone system
